Chromatin organisation > nucleosome remodeling > SWI/SNF chromatin remodeling complexes > BAF-type modules
Oryza brachyantha, MapMan bin assignment (PLAZA 5.0)

Identifier: 12.4.1.2
Parent bin: Chromatin organisation > nucleosome remodeling > SWI/SNF chromatin remodeling complexes
Child terms with annotated genes: Chromatin organisation > nucleosome remodeling > SWI/SNF chromatin remodeling complexes > BAF-type modules > component AN3/GIF (1); Chromatin organisation > nucleosome remodeling > SWI/SNF chromatin remodeling complexes > BAF-type modules > component BRD (3); Chromatin organisation > nucleosome remodeling > SWI/SNF chromatin remodeling complexes > BAF-type modules > component BCL7B (1); Chromatin organisation > nucleosome remodeling > SWI/SNF chromatin remodeling complexes > BAF-type modules > component GLTSCR (2)

Chromatin organisation > nucleosome remodeling > SWI/SNF chromatin remodeling complexes > BAF-type modules > component AN3/GIF (1):
- OB03G40200

Chromatin organisation > nucleosome remodeling > SWI/SNF chromatin remodeling complexes > BAF-type modules > component BRD (3):
OB07G21800 LOC102715970 OB03G12430

Chromatin organisation > nucleosome remodeling > SWI/SNF chromatin remodeling complexes > BAF-type modules > component BCL7B (1):
- OB09G12430

Chromatin organisation > nucleosome remodeling > SWI/SNF chromatin remodeling complexes > BAF-type modules > component GLTSCR (2):
- OB04G17920
- LOC102704765 (uncharacterized LOC102704765)
